Clusters of the STRING functional association network
Organism: Erythranthe guttata

Mixed, incl. Bystin, and Mitochondrial transcription initiation: A0A022PQT6, A0A022Q2Z7, A0A022R4D5, A0A022R580, A0A022RH13
Carbohydrate kinase activity, and Fructose-1,6-bisphosphatase: A0A022PPX4, PFK, A0A022PXF6, A0A022Q0B0, A0A022QEQ1, A0A022QEW7, A0A022QJ08, PFP-BETA, PFK-3, PFK-4, PFK-5, PFK-6, PFP-BETA-2, A0A022R2G6, PFP-ALPHA, A0A022R9N4, PFK-7, A0A022RH49, A0A022RL07, PFP-ALPHA-2, A0A022RMU1, A0A022RP24, A0A022RP97, A0A022RR48, A0A022RRT8, A0A022RSZ0, A0A022RX47, A0A022RXZ7, A0A022RY32, A0A022RZZ5, A0A022S1L1, A0A022S356, A0A022S3H0
Fructose 6-phosphate metabolic process, and Mannose-6-phosphate isomerase: A0A022PPX4, PFK, A0A022QJ08, PFP-BETA, PFK-3, PFK-4, PFK-5, PFK-6, PFP-BETA-2, A0A022R2G6, PFP-ALPHA, A0A022R9N4, PFK-7, A0A022RH49, A0A022RL07, PFP-ALPHA-2, A0A022RMU1, A0A022RP24, A0A022RP97, A0A022RX47, A0A022RY32, A0A022RZZ5, A0A022S1L1, A0A022S356
Phosphofructokinase activity, and Mannose-6-phosphate isomerase: A0A022PPX4, PFK, A0A022QJ08, PFP-BETA, PFK-4, PFK-5, PFP-BETA-2, A0A022R2G6, PFP-ALPHA, PFK-7, A0A022RH49, A0A022RL07, PFP-ALPHA-2, A0A022RMU1, A0A022RP97, A0A022RX47, A0A022RY32, A0A022RZZ5, A0A022S1L1
Fructose 6-phosphate metabolic process, and Hexokinase: A0A022PPX4, PFK, A0A022QJ08, PFK-4, PFK-5, A0A022R2G6, PFK-7, A0A022RH49, A0A022RP97, A0A022RZZ5, A0A022S1L1
Pyrophosphate-dependent phosphofructokinase TP0108-type, and Fructose-1,6-bisphosphatase: A0A022PPX4, PFK, PFK-4, PFK-7, A0A022RH49, A0A022S1L1
Xylose isomerase, and Hexokinase, binding site: A0A022PXF6, A0A022QEW7, A0A022RR48, A0A022RRT8, A0A022S3H0
Mixed, incl. Pentose-phosphate shunt, non-oxidative branch, and Ribokinase activity: A0A022PW77, A0A022Q5M9, A0A022QN78, A0A022QQR4, A0A022QR68, A0A022QVC9, A0A022R594, A0A022R6E9, A0A022R8T8, A0A022REP1, A0A022RKN1, A0A022RVW1
Pentose-phosphate shunt, non-oxidative branch, and Ribokinase activity: A0A022PW77, A0A022R594, A0A022R6E9, A0A022R8T8, A0A022REP1, A0A022RKN1
Isopentenyl diphosphate biosynthetic process, methylerythritol 4-phosphate pathway, and Deoxyxylulose-5-phosphate synthase: A0A022Q2V6, A0A022QA96, A0A022QQE8, A0A022R308, A0A022R6T9, A0A022R8C9, A0A022RR73, A0A022RS44, A0A022RU52, A0A022RV51, A0A022S496
Isopentenyl diphosphate biosynthetic process, methylerythritol 4-phosphate pathway: A0A022QA96, A0A022R308, A0A022R6T9, A0A022R8C9, A0A022RR73, A0A022S496
Deoxyxylulose-5-phosphate synthase: A0A022Q2V6, A0A022QQE8, A0A022RS44, A0A022RU52, A0A022RV51
glucose-6-phosphate 1-epimerase activity: A0A022PN84, A0A022PX09, A0A022Q5Y7, A0A022QSR1, A0A022QTH6, A0A022QTV2, A0A022QVR8, A0A022QWC9, A0A022QYF2, A0A022QYH7, A0A022R256, A0A022R546, A0A022RER9, A0A022RGG0, A0A022RJ18
glucose-6-phosphate 1-epimerase activity: A0A022Q5Y7, A0A022QTV2, A0A022QVR8, A0A022QWC9, A0A022QYF2, A0A022QYH7, A0A022R546, A0A022RER9, A0A022RGG0, A0A022RJ18
Glucose-6-phosphate 1-epimerase: A0A022Q5Y7, A0A022QWC9, A0A022R546, A0A022RGG0, A0A022RJ18
Mixed, incl. Synthesis of UDP-N-acetyl-glucosamine, and Glycosyltransferase 34: A0A022PPY4, A0A022PQT9, A0A022PY17, A0A022Q4B1, A0A022QGG4, A0A022QJ80, A0A022QLH0, A0A022QMZ5, A0A022QU83, A0A022QYM8, A0A022RA59, A0A022RI10, A0A022RIM5, A0A022RJJ3, A0A022RLY0, A0A022RNK5, A0A022RT39, A0A022RT43, A0A022RUI9, A0A022RVF6, A0A022RZQ3, A0A022S0F4
Glycosyltransferase 34, and Phosphomannomutase activity: A0A022Q4B1, A0A022QJ80, A0A022QLH0, A0A022QMZ5, A0A022QU83, A0A022RIM5, A0A022RT43, A0A022RVF6, A0A022RZQ3, A0A022S0F4
Phosphomannomutase activity, and Mitochondrial L-ornithine transmembrane transport: A0A022Q4B1, A0A022QJ80, A0A022QMZ5, A0A022QU83, A0A022RT43
Synthesis of UDP-N-acetyl-glucosamine: A0A022PPY4, A0A022PY17, A0A022QGG4, A0A022QYM8, A0A022RI10, A0A022RT39
Mixed, incl. Preribosome, large subunit precursor, and GTP-binding protein, orthogonal bundle domain superfamily: A0A022PT47, A0A022PWD6, A0A022Q171, A0A022Q3Z3, A0A022Q5A5, A0A022Q5N9, A0A022Q655, A0A022Q7T9, A0A022QD27, A0A022QDY0, A0A022QEW6, A0A022QFQ4, A0A022QGM8, A0A022QGW3, A0A022QIU2, A0A022QJ10, A0A022QJ20, A0A022QLZ8, A0A022QQL8, A0A022QRH4, A0A022QSQ1, A0A022QT88, A0A022QVA9, A0A022QX13, A0A022QYN0, A0A022R4S1, A0A022R560, A0A022R696, A0A022R7H1, A0A022RDW4, A0A022RG60, A0A022RG78, A0A022RGK4, A0A022RHQ2, A0A022RHT2, A0A022RIM1, A0A022RK34, A0A022RL80, A0A022RME8, A0A022RNJ1, A0A022RQM0, A0A022RR54, A0A022RRI7, A0A022RS18, A0A022RSP4, A0A022RTC9, A0A022RTT3, A0A022RUR1, A0A022RV42, A0A022RVE9, A0A022RWU1, A0A022RXV3, A0A022S1L8, A0A022S1N0, A0A022S1X0, A0A022S1Z2, A0A022S2K4
Mixed, incl. Pyridoxal-dependent decarboxylase conserved domain, and Copper amine oxidase: A0A022PTK1, A0A022PTP4, A0A022PVP9, A0A022PX32, A0A022PY51, A0A022Q2I8, A0A022QBW1, A0A022QKG1, A0A022QNQ0, A0A022QPJ5, A0A022QRB6, A0A022QSG8, A0A022QUS0, A0A022QVD3, A0A022R2Z4, A0A022R5K8, A0A022RGZ6, A0A022RJM5, A0A022RL42, A0A022RMX3, A0A022RNF1, A0A022RNG5, A0A022RRH8, A0A022RSV7, A0A022RVP1, A0A022RYW5, A0A022S229, A0A022S4V2
Mixed, incl. Copper amine oxidase, and Pyridoxal-dependent decarboxylase conserved domain: A0A022PTK1, A0A022PVP9, A0A022PY51, A0A022Q2I8, A0A022QBW1, A0A022QNQ0, A0A022QPJ5, A0A022QRB6, A0A022QSG8, A0A022QUS0, A0A022QVD3, A0A022R2Z4, A0A022RJM5, A0A022RL42, A0A022RMX3, A0A022RNF1, A0A022RNG5, A0A022RRH8, A0A022RSV7, A0A022RVP1, A0A022RYW5, A0A022S229, A0A022S4V2
Mixed, incl. Aromatic-L-amino-acid decarboxylase, and Acetyltransferase NSI-like: A0A022PTK1, A0A022PVP9, A0A022PY51, A0A022QNQ0, A0A022QRB6, A0A022QUS0, A0A022RJM5, A0A022RL42, A0A022S229, A0A022S4V2
Aromatic-L-amino-acid decarboxylase, and Acetyltransferase NSI-like: A0A022PY51, A0A022QNQ0, A0A022QRB6, A0A022S229, A0A022S4V2
Spermine catabolic process, and Copper amine oxidase: A0A022Q2I8, A0A022QPJ5, A0A022QVD3, A0A022R2Z4, A0A022RMX3, A0A022RNF1, A0A022RNG5, A0A022RRH8, A0A022RSV7, A0A022RVP1, A0A022RYW5
Mixed, incl. Preribosome, large subunit precursor, and GTP-binding protein, orthogonal bundle domain superfamily: A0A022PT47, A0A022PWD6, A0A022Q171, A0A022Q3Z3, A0A022Q5A5, A0A022Q5N9, A0A022Q655, A0A022Q7T9, A0A022QD27, A0A022QDY0, A0A022QEW6, A0A022QFQ4, A0A022QGM8, A0A022QGW3, A0A022QIU2, A0A022QJ10, A0A022QJ20, A0A022QQL8, A0A022QT88, A0A022QVA9, A0A022QX13, A0A022QYN0, A0A022R4S1, A0A022R696, A0A022RDW4, A0A022RG60, A0A022RG78, A0A022RGK4, A0A022RHT2, A0A022RIM1, A0A022RK34, A0A022RL80, A0A022RNJ1, A0A022RQM0, A0A022RRI7, A0A022RS18, A0A022RTC9, A0A022RTT3, A0A022RUR1, A0A022RV42, A0A022RVE9, A0A022RWU1, A0A022RXV3, A0A022S1N0, A0A022S1X0, A0A022S1Z2
Flavin amine oxidase, and Copper amine oxidase, N3 domain: A0A022Q2I8, A0A022QVD3, A0A022R2Z4, A0A022RMX3, A0A022RSV7, A0A022RVP1
Mixed, incl. Preribosome, large subunit precursor, and The Brix domain is found in a number of eukaryotic proteins including SSF proteins from yeast and humans, Arabidopsis thaliana Peter Pan-like protein and several hypothetical proteins.: A0A022PT47, A0A022PWD6, A0A022Q171, A0A022Q3Z3, A0A022Q5N9, A0A022QD27, A0A022QFQ4, A0A022QGM8, A0A022QGW3, A0A022QIU2, A0A022QJ10, A0A022QJ20, A0A022QQL8, A0A022QT88, A0A022QX13, A0A022R4S1, A0A022RDW4, A0A022RGK4, A0A022RHT2, A0A022RIM1, A0A022RK34, A0A022RL80, A0A022RQM0, A0A022RRI7, A0A022RS18, A0A022RTT3, A0A022RUR1, A0A022RV42, A0A022RVE9, A0A022RXV3, A0A022S1N0, A0A022S1X0, A0A022S1Z2
Mixed, incl. Preribosome, large subunit precursor, and The Brix domain is found in a number of eukaryotic proteins including SSF proteins from yeast and humans, Arabidopsis thaliana Peter Pan-like protein and several hypothetical proteins.: A0A022PWD6, A0A022Q171, A0A022Q3Z3, A0A022Q5N9, A0A022QD27, A0A022QFQ4, A0A022QGM8, A0A022QGW3, A0A022QJ10, A0A022QJ20, A0A022QQL8, A0A022QT88, A0A022QX13, A0A022R4S1, A0A022RDW4, A0A022RHT2, A0A022RK34, A0A022RL80, A0A022RRI7, A0A022RS18, A0A022RV42, A0A022RVE9, A0A022RXV3, A0A022S1N0, A0A022S1X0, A0A022S1Z2
Mixed, incl. Preribosome, large subunit precursor, and GTP-binding protein, orthogonal bundle domain superfamily: A0A022Q3Z3, A0A022Q5N9, A0A022QD27, A0A022QGM8, A0A022QGW3, A0A022QJ20, A0A022QT88, A0A022R4S1, A0A022RHT2, A0A022RK34, A0A022RRI7, A0A022RXV3, A0A022S1N0, A0A022S1X0, A0A022S1Z2
Purine nucleotide salvage, and Nucleoside monophosphate phosphorylation: PURA, A0A022PVB3, A0A022PX98, A0A022PY44, A0A022PYD7, A0A022Q0V8, A0A022Q414, A0A022Q6G9, A0A022Q8D1, A0A022QGF9, A0A022QM83, A0A022QMV2, A0A022QNM4, A0A022QQT2, A0A022QV65, A0A022QYD6, A0A022QZ26, A0A022R1D6, A0A022R6H5, A0A022R9E8, A0A022R9Z4, A0A022RDW7, A0A022RET8, A0A022RFL1, A0A022RM93, A0A022RPK0, A0A022RSM2, A0A022RWG4, A0A022RXY9, A0A022RZW0, A0A022S2Z1
Nucleoside monophosphate phosphorylation, and AMP salvage: A0A022PVB3, A0A022PX98, A0A022PY44, A0A022Q0V8, A0A022Q6G9, A0A022Q8D1, A0A022QM83, A0A022QNM4, A0A022QQT2, A0A022QV65, A0A022QYD6, A0A022QZ26, A0A022R1D6, A0A022R9E8, A0A022RDW7, A0A022RET8, A0A022RFL1, A0A022RM93, A0A022RSM2, A0A022RXY9, A0A022RZW0
Adenine salvage, and GMP metabolic process: A0A022PVB3, A0A022PY44, A0A022Q0V8, A0A022Q8D1, A0A022QM83, A0A022QNM4, A0A022QV65, A0A022QYD6, A0A022R1D6, A0A022R9E8, A0A022RDW7, A0A022RM93, A0A022RZW0
GMP biosynthesis, and Adenine phosphoribosyl transferase: A0A022Q0V8, A0A022Q8D1, A0A022QM83, A0A022R1D6, A0A022R9E8
Ribosome biogenesis, and GTP-binding protein, orthogonal bundle domain superfamily: A0A022Q3Z3, A0A022Q5N9, A0A022QD27, A0A022QT88, A0A022R4S1, A0A022RHT2, A0A022RK34, A0A022RRI7, A0A022RXV3, A0A022S1Z2
Adenine salvage, and NHL repeat: A0A022PY44, A0A022QNM4, A0A022QV65, A0A022QYD6, A0A022RDW7
Mixed, incl. NOG1, N-terminal helical domain, and Ribosome biogenesis protein Rpf2: A0A022Q5N9, A0A022QD27, A0A022QT88, A0A022RHT2, A0A022RXV3
Adenylate kinase activity, and Adenosine kinase: A0A022PX98, A0A022Q6G9, A0A022QQT2, A0A022QZ26, A0A022RET8, A0A022RFL1, A0A022RXY9
Mixed, incl. IMP salvage, and Survival protein SurE: PURA, A0A022PYD7, A0A022Q414, A0A022QGF9, A0A022QMV2, A0A022R6H5, A0A022R9Z4, A0A022RPK0, A0A022RWG4, A0A022S2Z1
IMP salvage, and Adenylosuccinate synthetase: PURA, A0A022Q414, A0A022QGF9, A0A022R9Z4, A0A022RWG4
